Clade-specific metabolism > Brassicaceae > glucosinolate biosynthesis > methylthioalkylmalate isomerase heterodimer > large subunit
Elaeis guineensis, MapMan bin assignment (PLAZA 5.0)

Identifier: 30.1.1.3.1
Parent bin: Clade-specific metabolism > Brassicaceae > glucosinolate biosynthesis > methylthioalkylmalate isomerase heterodimer

Genes assigned to this bin (3):
- p5.00_sc00048_p0005
- p5.00_sc00048_p0006
- p5.00_sc00048_p0007
